Phytohormone action > cytokinin > perception and signal transduction
Durio zibethinus, MapMan bin assignment (PLAZA 5.0)

Identifier: 11.4.2
Parent bin: Phytohormone action > cytokinin
Child terms with annotated genes: Phytohormone action > cytokinin > perception and signal transduction > receptor protein (AHK) (7); Phytohormone action > cytokinin > perception and signal transduction > signal transducer (AHP) (19); Phytohormone action > cytokinin > perception and signal transduction > signalling pathway activator (CKI1) (2); Phytohormone action > cytokinin > perception and signal transduction > B-type ARR response activator (16); Phytohormone action > cytokinin > perception and signal transduction > A-type ARR response negative regulator (13)

Phytohormone action > cytokinin > perception and signal transduction > receptor protein (AHK) (7):
- Duzib133G0898
- Duzib138G1724
- Duzib248G0484
- Duzib248G1570
- Duzib251G0585
- Duzib251G0681
- Duzib268G0709

Phytohormone action > cytokinin > perception and signal transduction > signal transducer (AHP) (19):
- Duzib211G0635
- Duzib133G1252
- Duzib192G0123
- Duzib187G0513
- Duzib093G1459
- Duzib235G0208
- Duzib235G0680
- Duzib160G0067
- Duzib128G2008
- Duzib168G1845
- Duzib128G0312
- Duzib151G0330
- Duzib170G0821
- Duzib177G0416
- Duzib212G0159
- Duzib192G0371
- Duzib150G1534
- Duzib168G0687
- Duzib170G0963

Phytohormone action > cytokinin > perception and signal transduction > signalling pathway activator (CKI1) (2):
- Duzib138G0051
- Duzib177G0355

Phytohormone action > cytokinin > perception and signal transduction > B-type ARR response activator (16):
- Duzib052G1099
- Duzib068G1218
- Duzib084G0854
- Duzib138G1898
- Duzib150G0084
- Duzib150G0649
- Duzib150G1502
- Duzib168G0759
- Duzib168G1980
- Duzib187G0692
- Duzib187G1639
- Duzib205G1753
- Duzib248G0389
- Duzib251G0258
- Duzib251G0540
- Duzib268G0379

Phytohormone action > cytokinin > perception and signal transduction > A-type ARR response negative regulator (13):
- Duzib068G0544
- Duzib093G1159
- Duzib093G1406
- Duzib106G0475
- Duzib106G0614
- Duzib114G0253
- Duzib114G0639
- Duzib116G0769
- Duzib128G0364
- Duzib128G1409
- Duzib205G0057
- Duzib248G1177
- Duzib268G1551
